# Arachidonic acid metabolism - Liolophura japonica (common chiton)
KEGG pathway ljp00590
Organism: Liolophura japonica (common chiton) (Eukaryotes > Animals > other Protostomes > Mollusks)
Derived from the reference map by orthology, which does not show that the pathway is active here.
Only part of this genome's gene assignments is listed here.
Class: Metabolism > Lipid metabolism

Reactions
Phosphatidylcholine <=> Arachidonate. Phosphatidylcholine + H2O <=> 1-Acyl-sn-glycero-3-phosphocholine + Arachidonate (R01317, EC 3.1.1.4). Catalysed by secretory phospholipase A2: 135469497, 135475083; phospholipase B1, membrane-associated: 135467781; cytosolic phospholipase A2: 135479159, 135479842, 135479845, 135479848; calcium-independent phospholipase A2: 135467262; HRAS-like suppressor 3: 135464150.
Arachidonate => Prostaglandin G2. Arachidonate + 2 Oxygen <=> Prostaglandin G2 (R01590, EC 1.14.99.1). Catalysed by prostaglandin-endoperoxide synthase 2: 135480457.
Prostaglandin G2 => Prostaglandin H2. Prostaglandin H2 + Acceptor + H2O <=> Prostaglandin G2 + Reduced acceptor (R00073, EC 1.14.99.1). Catalysed by prostaglandin-endoperoxide synthase 2: 135480457.
Prostaglandin F2alpha => 15-Keto-prostaglandin F2alpha. Prostaglandin F2alpha + NAD+ <=> 15-Keto-prostaglandin F2alpha + NADH + H+ (R02683, EC 1.1.1.141). Catalysed by 15-hydroxyprostaglandin dehydrogenase (NAD): 135469030, 135469065, 135474851, 135474935, 135475268, 135475794, 135482036, 135482037.
Prostaglandin H2 <=> Prostaglandin E2 (R02265, EC 5.3.99.3). Catalysed by microsomal prostaglandin-E synthase 2: 135480291.
Prostaglandin E2 => (5Z,13E)-11alpha-Hydroxy-9,15-dioxoprost-5,13-dienoate. Prostaglandin E2 + NAD+ <=> (5Z,13E)-11alpha-Hydroxy-9,15-dioxoprost-5,13-dienoate + NADH + H+ (R02580, EC 1.1.1.141). Catalysed by 15-hydroxyprostaglandin dehydrogenase (NAD): 135469030, 135469065, 135474851, 135474935, 135475268, 135475794, 135482036, 135482037.
(5Z,13E)-11alpha-Hydroxy-9,15-dioxoprost-5,13-dienoate => (5Z)-11alpha-Hydroxy-9,15-dioxoprostanoate. (5Z)-11alpha-Hydroxy-9,15-dioxoprostanoate + NAD+ <=> (5Z,13E)-11alpha-Hydroxy-9,15-dioxoprost-5,13-dienoate + NADH + H+ (R04556, EC 1.3.1.48). Catalysed by prostaglandin reductase 3: 135467848; prostaglandin reductase 2: 135466350.
(5Z,13E)-11alpha-Hydroxy-9,15-dioxoprost-5,13-dienoate => (5Z)-11alpha-Hydroxy-9,15-dioxoprostanoate. (5Z)-11alpha-Hydroxy-9,15-dioxoprostanoate + NADP+ <=> (5Z,13E)-11alpha-Hydroxy-9,15-dioxoprost-5,13-dienoate + NADPH + H+ (R04557, EC 1.3.1.48). Catalysed by prostaglandin reductase 3: 135467848; prostaglandin reductase 2: 135466350.
Prostaglandin H2 <=> Prostaglandin D2 (R02266, EC 5.3.99.2). Catalysed by prostaglandin-H2 D-isomerase / glutathione transferase: 135461345, 135479345.
Prostaglandin H2 <=> Thromboxane A2 (R02268, EC 5.3.99.5). Catalysed by thromboxane-A synthase: 135476314.
Prostaglandin H2 => Prostaglandin F2alpha. Thioredoxin + Prostaglandin H2 <=> Thioredoxin disulfide + Prostaglandin F2alpha (R09506, EC 1.11.1.20). Catalysed by prostamide/prostaglandin F2alpha synthase: 135475410.
15(S)-HPETE => (15S)-15-Hydroxy-5,8,11-cis-13-trans-eicosatetraenoate. 2 Glutathione + 15(S)-HPETE <=> Glutathione disulfide + (15S)-15-Hydroxy-5,8,11-cis-13-trans-eicosatetraenoate + H2O (R07035, EC 1.11.1.12). Catalysed by phospholipid-hydroperoxide glutathione peroxidase: 135469897.
Leukotriene A4 => Leukotriene B4. Leukotriene A4 + H2O <=> Leukotriene B4 (R03057, EC 3.3.2.6). Catalysed by leukotriene-A4 hydrolase: 135469771.
Leukotriene B4 => 12-Keto-leukotriene B4. Leukotriene B4 + NAD+ <=> 12-Keto-leukotriene B4 + H+ + NADH (R03863, EC 1.3.1.48). Catalysed by prostaglandin reductase 3: 135467848; prostaglandin reductase 2: 135466350.
Leukotriene B4 => 12-Keto-leukotriene B4. Leukotriene B4 + NADP+ <=> 12-Keto-leukotriene B4 + H+ + NADPH (R03864, EC 1.3.1.48). Catalysed by prostaglandin reductase 3: 135467848; prostaglandin reductase 2: 135466350.
Leukotriene C4 => Leukotriene D4. Leukotriene C4 + H2O <=> Leukotriene D4 + L-Glutamate (R09875, EC 3.4.19.14). Catalysed by gamma-glutamyltranspeptidase / glutathione hydrolase / leukotriene-C4 hydrolase: 135464002, 135476505, 135479429, 135480286.
5(S)-HPETE => 5(S)-HETE. 2 Glutathione + 5(S)-HPETE <=> Glutathione disulfide + 5(S)-HETE + H2O (R07034, EC 1.11.1.12). Catalysed by phospholipid-hydroperoxide glutathione peroxidase: 135469897.
12(S)-HPETE => 12(S)-HETE. 2 Glutathione + 12(S)-HPETE <=> Glutathione disulfide + 12(S)-HETE + H2O (R13043, EC 1.11.1.12). Catalysed by phospholipid-hydroperoxide glutathione peroxidase: 135469897.
